Pathway: Chlorocyclohexane and chlorobenzene degradation - Pandoraea pnomenusa RB38
KEGG pathway ppno00361
Organism: Pandoraea pnomenusa RB38 (Prokaryotes > Bacteria > Betaproteobacteria > Pandoraea)
Genes are placed on KEGG's reference pathway by orthology. The organism may not use every step.
Class: Metabolism > Xenobiotics biodegradation and metabolism

[Reactions]
- Chloranil => Tetrachlorohydroquinone. Tetrachlorohydroquinone + NAD+ <=> Chloranil + NADH + H+ (R11585, EC 1.1.1.404). Catalysed by tetrachlorobenzoquinone reductase: DA70_10510.
- 2-Chloromaleylacetate => 2-Maleylacetate. 2-Chloromaleylacetate + NADH <=> 2-Maleylacetate + NAD+ + Cl- (R05355, EC 1.3.1.32). Catalysed by maleylacetate reductase: DA70_09455.
- Benzene-1,2,4-triol => 2-Maleylacetate. Benzene-1,2,4-triol + Oxygen <=> 2-Maleylacetate (R03891, EC 1.13.11.37). Catalysed by hydroxyquinol 1,2-dioxygenase: DA70_09450.
- 2,5-Dichloro-carboxymethylenebut-2-en-4-olide => 2,5-Dichloro-4-oxohex-2-enedioate. 2,5-Dichloro-carboxymethylenebut-2-en-4-olide + H2O <=> 2,5-Dichloro-4-oxohex-2-enedioate (R06835, EC 3.1.1.45). Catalysed by carboxymethylenebutenolidase: DA70_00675.
- 2,5-Dichloro-4-oxohex-2-enedioate => 2-Chloro-3-oxoadipate. 2,5-Dichloro-4-oxohex-2-enedioate + 2 NADH + 2 H+ <=> 2-Chloro-3-oxoadipate + Hydrochloric acid + 2 NAD+ (R06848, EC 1.3.1.32). Catalysed by maleylacetate reductase: DA70_09455.
- Chloroacetic acid => Glycolate. Chloroacetic acid + H2O <=> Glycolate + Hydrochloric acid (R05287, EC 3.8.1.2). Catalysed by 2-haloacid dehalogenase: DA70_05430, DA70_09435.
- cis-2-Chloro-4-carboxymethylenebut-2-en-1,4-olide => 2-Chloromaleylacetate. cis-2-Chloro-4-carboxymethylenebut-2-en-1,4-olide + H2O <=> 2-Chloromaleylacetate (R05511, EC 3.1.1.45). Catalysed by carboxymethylenebutenolidase: DA70_00675.
- trans-4-Carboxymethylenebut-2-en-4-olide => 2-Maleylacetate. trans-4-Carboxymethylenebut-2-en-4-olide + H2O <=> 2-Maleylacetate (R06838, EC 3.1.1.45). Catalysed by carboxymethylenebutenolidase: DA70_00675.
- 2,4-Dichlorophenoxyacetate => 2,4-Dichlorophenol. 2,4-Dichlorophenoxyacetate + 2-Oxoglutarate + Oxygen <=> 2,4-Dichlorophenol + Glyoxylate + Succinate + CO2 (R05419, EC 1.14.11.-). Catalysed by 2,4-dichlorophenoxyacetate dioxygenase: DA70_11785.
- 4-Chlorophenoxyacetate => 4-Chlorophenol. 4-Chlorophenoxyacetate + 2-Oxoglutarate + Oxygen <=> 4-Chlorophenol + Glyoxylate + Succinate + CO2 (R05493, EC 1.14.11.-). Catalysed by 2,4-dichlorophenoxyacetate dioxygenase: DA70_11785.
- cis-4-Carboxymethylenebut-2-en-4-olide => 2-Maleylacetate. cis-4-Carboxymethylenebut-2-en-4-olide + H2O <=> 2-Maleylacetate (R03893, EC 3.1.1.45). Catalysed by carboxymethylenebutenolidase: DA70_00675.
- Protoanemonin => cis-Acetylacrylate. Protoanemonin + H2O <=> cis-Acetylacrylate (R05510, EC 3.1.1.45). Catalysed by carboxymethylenebutenolidase: DA70_00675.
- 2,3,5-Trichlorodienelactone => 2,3,5-Trichloromaleylacetate. 2,3,5-Trichlorodienelactone + H2O <=> 2,3,5-Trichloromaleylacetate (R09136, EC 3.1.1.45). Catalysed by carboxymethylenebutenolidase: DA70_00675.
- 2,3,5-Trichloromaleylacetate => 2,4-Dichloro-3-oxoadipate. 2,3,5-Trichloromaleylacetate + 2 NADH + 2 H+ <=> 2,4-Dichloro-3-oxoadipate + 2 NAD+ + Hydrochloric acid (R09137, EC 1.3.1.32). Catalysed by maleylacetate reductase: DA70_09455.
- 2,3,5-Trichloromaleylacetate => 2,4-Dichloro-3-oxoadipate. 2,3,5-Trichloromaleylacetate + 2 NADPH + 2 H+ <=> 2,4-Dichloro-3-oxoadipate + 2 NADP+ + Hydrochloric acid (R09138, EC 1.3.1.32). Catalysed by maleylacetate reductase: DA70_09455.
